7-cyano-7-deazaguanine biosynthesis in Hahella chejuensis KCTC 2396

Class: Purine metabolism. Proteins placed by automatic annotation (unreviewed entries).

Member: 6-carboxytetrahydropterin synthase (EC 4.1.2.50). Genes: HCH_02115 (Q2SK80)
  7,8-dihydroneopterin 3'-triphosphate + H2O = 6-carboxy-5,6,7,8-tetrahydropterin + triphosphate + acetaldehyde + 2 H(+) [RHEA:27966]
Member: 7-carboxy-7-deazaguanine synthase (EC 4.3.99.3). Genes: queE (HCH_06643, Q2S7U8)
  6-carboxy-5,6,7,8-tetrahydropterin + H(+) = 7-carboxy-7-carbaguanine + NH4(+) [RHEA:27974]
